UMP biosynthesis via salvage pathway in Embleya hyalina

Class: Pyrimidine metabolism. Proteins placed by automatic annotation (unreviewed entries).

Sub-pathway: UMP from uracil
Step 1 of 1: uracil phosphoribosyltransferase (EC 2.4.2.9). Genes: upp (EHYA_04793, A0A401YR97)
  UMP + diphosphate = 5-phospho-alpha-D-ribose 1-diphosphate + uracil [RHEA:13017]
